Glycerophospholipid metabolism in Gordonia humi

Class: Membrane lipid metabolism. Proteins placed by automatic annotation (unreviewed entries).

Member: glycerol-3-phosphate dehydrogenase [NAD(P)(+)] (EC 1.1.1.94); glycerol-3-phosphate dehydrogenase (NAD(+)) (EC 1.1.1.8). Genes: gpsA (BKA16_003673, A0A840EZT0)
  sn-glycerol 3-phosphate + NAD(+) = dihydroxyacetone phosphate + NADH + H(+) [RHEA:11092]
  sn-glycerol 3-phosphate + NADP(+) = dihydroxyacetone phosphate + NADPH + H(+) [RHEA:11096]
